Organism: Streptococcus infantis ATCC 700779. Proteins placed by automatic annotation (unreviewed entries).

Sub-pathway: spermidine from putrescine
Step 1 of 1: spermidine synthase (EC 2.5.1.16). Genes: speE (HMPREF9423_0829, E8K016)
  S-adenosyl 3-(methylsulfanyl)propylamine + putrescine = S-methyl-5'-thioadenosine + spermidine + H(+) [RHEA:12721]

Pathway: spermidine biosynthesis (amine and polyamine biosynthesis) in Streptococcus infantis ATCC 700779.
